Pathway: Inositol phosphate metabolism - Neisseria musculi
KEGG pathway nmus00562
Organism: Neisseria musculi (Prokaryotes > Bacteria > Betaproteobacteria > Neisseria)
Projected from a reference pathway through KEGG orthologs, so not all of it need apply to this organism.
Class: Metabolism > Carbohydrate metabolism

Reactions:
  1D-myo-Inositol 3-phosphate => myo-Inositol. 1D-myo-Inositol 3-phosphate + H2O <=> myo-Inositol + Orthophosphate (R01187, EC 3.1.3.25). Catalysed by myo-inositol-1(or 4)-monophosphatase: H7A79_0591, H7A79_0650.
  Inositol 1-phosphate => myo-Inositol. Inositol 1-phosphate + H2O <=> myo-Inositol + Orthophosphate (R01185, EC 3.1.3.25). Catalysed by myo-inositol-1(or 4)-monophosphatase: H7A79_0591, H7A79_0650.
  Glycerone phosphate => D-Glyceraldehyde 3-phosphate. D-Glyceraldehyde 3-phosphate <=> Glycerone phosphate (R01015, EC 5.3.1.1). Catalysed by triosephosphate isomerase (TIM): tpiA (H7A79_1760).
  myo-Inositol 4-phosphate => myo-Inositol. myo-Inositol 4-phosphate + H2O <=> myo-Inositol + Orthophosphate (R01186, EC 3.1.3.25). Catalysed by myo-inositol-1(or 4)-monophosphatase: H7A79_0591, H7A79_0650.
